Organism: Bos taurus
EC: 3.4.21.21

Function
Initiates the extrinsic pathway of blood coagulation. Serine protease that circulates in the blood in a zymogen form. Factor VII is converted to factor VIIa by factor Xa, factor XIIa, factor IXa, or thrombin by minor proteolysis. In the presence of tissue factor and calcium ions, factor VIIa then converts factor X to factor Xa by limited proteolysis. Factor VIIa will also convert factor IX to factor IXa in the presence of tissue factor and calcium.

Enzyme or complex: Coagulation factor VII (F7, UniProt Q58DL3)